PlantSEED subsystem: Purine salvage

Organism: Glycine max. PlantSEED functional roles with their genes and reactions; genes were assigned by protein similarity to curated Arabidopsis enzymes.

Adenosine kinase (EC 2.7.1.20)
  genes: Glyma.19G182400.1, Glyma.13G144800.1, Glyma.03G181900.1, Glyma.10G058000.1
  ATP + Adenosine <=> ADP + AMP + H+
Adenine phosphoribosyltransferase (EC 2.4.2.7)
  genes: Glyma.06G045500.1, Glyma.04G045000.1, Glyma.01G210800.1
  PPi + AMP <=> PRPP + Adenine
Guanine phosphoribosyltransferase (EC 2.4.2.8)
  genes: Glyma.20G171100.1, Glyma.10G220400.1
  PPi + GMP <=> PRPP + Guanine
Adenosine nucleosidase (EC 3.2.2.7)
  genes: Glyma.17G021400.1, Glyma.07G253000.1, Glyma.13G213000.1, Glyma.13G212900.1, Glyma.19G193700.1, Glyma.03G193800.1, Glyma.04G126900.1
  H2O + Adenosine => Adenine + beta-D-Ribofuranose

Class: Nucleic acids

MetaCyc pathways covered: guanine and guanosine salvage II; adenine and adenosine salvage II; adenine and adenosine salvage VI